Ubiquinone and other terpenoid-quinone biosynthesis - Advenella alkanexedens
KEGG pathway aaln00130
Organism: Advenella alkanexedens (Prokaryotes > Bacteria > Betaproteobacteria > Advenella)
The steps and any description are KEGG's general ones. This genome's genes are matched to them by orthology.
Class: Metabolism > Metabolism of cofactors and vitamins

Ubiquinone (UQ), also called coenzyme Q, and plastoquinone (PQ) are electron carriers in oxidative phosphorylation and photosynthesis, respectively. The quinoid nucleus of ubiquinone is derived from the shikimate pathway; 4-hydroxybenzoate is directly formed from chorismate in bacteria, while it can be formed from either chorismate or tyrosine in yeast. The following biosynthesis of terpenoid moiety involves reactions of prenylation, decarboxylation, and three hydroxylations alternating with three methylations. The order of these reactions are somewhat different between bacteria and yeast. Phylloquinone (vitamin K1), menaquinone (vitamin K2), and tocopherol (vitamin E) are fat-soluble vitamins. Phylloquinone is a compound present in all photosynthetic plants serving as a cofactor for photosystem I-mediated electron transport. Menaquinone is an obligatory component of the electron-transfer pathway in bacteria.

Ubiquinone biosynthesis, prokaryotes, chorismate (+ polyprenyl-PP) => ubiquinol (module M00117, complete in this genome):
(1) Chorismate <=> 4-Hydroxybenzoate. 4-Hydroxybenzoate + Pyruvate <=> Chorismate (R01302, EC 4.1.3.40). Catalysed by chorismate lyase: Q3V95_08350.
(2) 4-Hydroxybenzoate + all-trans-Polyprenyl diphosphate => 4-Hydroxy-3-polyprenylbenzoate. all-trans-Polyprenyl diphosphate + 4-Hydroxybenzoate <=> 4-Hydroxy-3-polyprenylbenzoate + Diphosphate (R05000, EC 2.5.1.39). Catalysed by 4-hydroxybenzoate polyprenyltransferase: ubiA (Q3V95_02455).
(3) 4-Hydroxy-3-polyprenylbenzoate => 2-Polyprenylphenol. 2-Polyprenylphenol + CO2 <=> 4-Hydroxy-3-polyprenylbenzoate (R04985, EC 4.1.1.98). Catalysed by 4-hydroxy-3-polyprenylbenzoate decarboxylase: ubiD (Q3V95_12885); flavin prenyltransferase: Q3V95_13370.
(4) 2-Polyprenylphenol => 2-Polyprenyl-6-hydroxyphenol. 2-Polyprenylphenol + NADPH + H+ + Oxygen <=> 2-Polyprenyl-6-hydroxyphenol + NADP+ + H2O (R08768, EC 1.14.13.240). Catalysed by 2-polyprenylphenol 6-hydroxylase: Q3V95_13790.
(5) 2-Polyprenyl-6-hydroxyphenol => 2-Polyprenyl-6-methoxyphenol. 2-Polyprenyl-6-hydroxyphenol + S-Adenosyl-L-methionine <=> 2-Polyprenyl-6-methoxyphenol + S-Adenosyl-L-homocysteine (R08769, EC 2.1.1.222). Catalysed by 2-polyprenyl-6-hydroxyphenyl methylase / 3-demethylubiquinone-9 3-methyltransferase: ubiG (Q3V95_10500).
(6) 2-Polyprenyl-6-methoxyphenol => 2-Methoxy-6-all-trans-polyprenyl-1,4-benzoquinol. 2-Polyprenyl-6-methoxyphenol + Oxygen <=> 2-Methoxy-6-all-trans-polyprenyl-1,4-benzoquinol + H2O (R12658, EC 1.14.13.-). Catalysed by 2-octaprenyl-6-methoxyphenol hydroxylase: Q3V95_05020.
(7) 2-Methoxy-6-all-trans-polyprenyl-1,4-benzoquinol => 5-Methoxy-2-methyl-3-(all-trans-polyprenyl)benzene-1,4-diol. S-Adenosyl-L-methionine + 2-Methoxy-6-all-trans-polyprenyl-1,4-benzoquinol <=> S-Adenosyl-L-homocysteine + 5-Methoxy-2-methyl-3-(all-trans-polyprenyl)benzene-1,4-diol (R09737, EC 2.1.1.201). Catalysed by demethylmenaquinone methyltransferase / 2-methoxy-6-polyprenyl-1,4-benzoquinol methylase: ubiE (Q3V95_13645).
(8) 5-Methoxy-2-methyl-3-(all-trans-polyprenyl)benzene-1,4-diol => 3-Demethylubiquinol. 5-Methoxy-2-methyl-3-(all-trans-polyprenyl)benzene-1,4-diol + Reduced acceptor + Oxygen <=> 3-Demethylubiquinol + Acceptor + H2O (R12067, EC 1.14.99.60). Catalysed by 3-demethoxyubiquinol 3-hydroxylase: coq7 (Q3V95_04225).
(9) 3-Demethylubiquinol => Ubiquinol. S-Adenosyl-L-methionine + 3-Demethylubiquinol <=> S-Adenosyl-L-homocysteine + Ubiquinol (R12657, EC 2.1.1.64). Catalysed by 2-polyprenyl-6-hydroxyphenyl methylase / 3-demethylubiquinone-9 3-methyltransferase: ubiG.

Further reactions:
Demethylmenaquinol => Menaquinol. Demethylmenaquinol + S-Adenosyl-L-methionine <=> Menaquinol + S-Adenosyl-L-homocysteine (R09736, EC 2.1.1.163). Catalysed by demethylmenaquinone methyltransferase / 2-methoxy-6-polyprenyl-1,4-benzoquinol methylase: ubiE.
Phylloquinone => Phylloquinol. Phylloquinone + NADH + H+ <=> Phylloquinol + NAD+ (R03816, EC 1.6.5.2). Catalysed by NAD(P)H dehydrogenase (quinone): wrbA (Q3V95_09865).
Links 2-Polyprenyl-3-methyl-6-methoxy-1,4-benzoquinone and 2-Polyprenyl-3-methyl-5-hydroxy-6-methoxy-1,4-benzoquinone. 2-Polyprenyl-3-methyl-6-methoxy-1,4-benzoquinone + Reduced acceptor + Oxygen <=> 2-Polyprenyl-3-methyl-5-hydroxy-6-methoxy-1,4-benzoquinone + Acceptor + H2O (R08775, EC 1.14.13.-). Catalysed by 3-demethoxyubiquinol 3-hydroxylase: coq7.
Menaquinone => Menaquinol. Menaquinone + H+ + NADH <=> Menaquinol + NAD+ (R02964, EC 1.6.5.2). Catalysed by NAD(P)H dehydrogenase (quinone): wrbA.
3-(4-Hydroxyphenyl)pyruvate => Homogentisate. 3-(4-Hydroxyphenyl)pyruvate + Oxygen <=> Homogentisate + CO2 (R02521, EC 1.13.11.27). Catalysed by 4-hydroxyphenylpyruvate dioxygenase: hppD (Q3V95_04680).
2-Polyprenyl-6-methoxyphenol + Oxygen <=> 2-Polyprenyl-6-methoxy-1,4-benzoquinone + H2O (R08773, EC 1.14.13.-). Catalysed by 2-octaprenyl-6-methoxyphenol hydroxylase: Q3V95_05020.
2-Polyprenyl-6-methoxy-1,4-benzoquinone + S-Adenosyl-L-methionine <=> 2-Polyprenyl-3-methyl-6-methoxy-1,4-benzoquinone + S-Adenosyl-L-homocysteine (R08774). Catalysed by demethylmenaquinone methyltransferase / 2-methoxy-6-polyprenyl-1,4-benzoquinol methylase: ubiE.

Modules complete in this genome:
Ubiquinone biosynthesis, prokaryotes, chorismate (+ polyprenyl-PP) => ubiquinol (M00117)
Ubiquinone biosynthesis, O2-independent, prokaryotes, chorismate (+ polyprenyl-PP) => ubiquinol (M00989)
